L-methionine biosynthesis via salvage pathway in [Eubacterium] cellulosolvens 6

Class: Amino-acid biosynthesis. Proteins placed by automatic annotation (unreviewed entries).

Sub-pathway: L-methionine from S-methyl-5-thio-alpha-D-ribose 1-phosphate
Step 1 of 6: S-methyl-5-thioribose-1-phosphate isomerase (EC 5.3.1.23). Genes: mtnA (EubceDRAFT1_1288, I5ATI0)
  5-(methylsulfanyl)-alpha-D-ribose 1-phosphate = 5-(methylsulfanyl)-D-ribulose 1-phosphate [RHEA:19989]

Not placed at a step:
Other members. Genes: EubceDRAFT1_1374 (I5ATR2)
